Pathway: O-Antigen nucleotide sugar biosynthesis - Crocosphaera watsonii
KEGG pathway cwa00541
Organism: Crocosphaera watsonii (Prokaryotes > Bacteria > Cyanobacteriota > Crocosphaera)
Genes are placed on KEGG's reference pathway by orthology. The organism may not use every step.
Class: Metabolism > Glycan biosynthesis and metabolism

GDP-DDmanHep biosynthesis, sedoheptulose-7P => GDP-DDmanHep (module M01028, complete in this genome):
(1) Sedoheptulose 7-phosphate <=> D-glycero-alpha-D-manno-Heptose 7-phosphate (R09769, EC 5.3.1.28). Catalysed by D-sedoheptulose 7-phosphate isomerase: CwatDRAFT_0613, CwatDRAFT_4903.
(2) D-glycero-alpha-D-manno-Heptose 7-phosphate => D-glycero-alpha-D-manno-Heptose 1,7-bisphosphate. D-glycero-alpha-D-manno-Heptose 7-phosphate + ATP <=> D-glycero-alpha-D-manno-Heptose 1,7-bisphosphate + ADP (R09770, EC 2.7.1.168). Catalysed by D-glycero-alpha-D-manno-heptose-7-phosphate kinase: CwatDRAFT_2260.
(3) D-glycero-alpha-D-manno-Heptose 1,7-bisphosphate => D-glycero-alpha-D-manno-Heptose 1-phosphate. D-glycero-alpha-D-manno-Heptose 1,7-bisphosphate + H2O <=> D-glycero-alpha-D-manno-Heptose 1-phosphate + Orthophosphate (R09771, EC 3.1.3.83). Catalysed by D-glycero-D-manno-heptose 1,7-bisphosphate phosphatase: CwatDRAFT_1325, CwatDRAFT_4904.
(4) D-glycero-alpha-D-manno-Heptose 1-phosphate => GDP-D-glycero-alpha-D-manno-heptose. D-glycero-alpha-D-manno-Heptose 1-phosphate + GTP <=> GDP-D-glycero-alpha-D-manno-heptose + Diphosphate (R09772, EC 2.7.7.71). Catalysed by D-glycero-alpha-D-manno-heptose 1-phosphate guanylyltransferase: CwatDRAFT_2259.

GDP-D-Rha4N biosynthesis, Fru-6P => GDP-D-Rha4N (module M01006, complete in this genome):
(1) D-Fructose 6-phosphate => D-Mannose 6-phosphate. D-Mannose 6-phosphate <=> D-Fructose 6-phosphate (R00772, EC 5.3.1.8). Catalysed by mannose-6-phosphate isomerase: CwatDRAFT_1075, CwatDRAFT_6680.
(2) D-Mannose 6-phosphate <=> D-Mannose 1-phosphate (R01818, EC 5.4.2.8). Catalysed by mannose-1-phosphate guanylyltransferase / phosphomannomutase: CwatDRAFT_5736.
(3) D-Mannose 1-phosphate <=> GDP-mannose. GTP + D-Mannose 1-phosphate <=> Diphosphate + GDP-mannose (R00885, EC 2.7.7.13). Catalysed by mannose-1-phosphate guanylyltransferase: CwatDRAFT_1209; mannose-1-phosphate guanylyltransferase / phosphomannomutase: CwatDRAFT_5736.
(4) GDP-mannose => GDP-4-dehydro-6-deoxy-D-mannose. GDP-mannose <=> GDP-4-dehydro-6-deoxy-D-mannose + H2O (R00888, EC 4.2.1.47). Catalysed by GDPmannose 4,6-dehydratase: CwatDRAFT_3316, CwatDRAFT_6264.
(5) GDP-4-dehydro-6-deoxy-D-mannose => GDP-4-amino-4,6-dideoxy-alpha-D-mannose. GDP-4-amino-4,6-dideoxy-alpha-D-mannose + 2-Oxoglutarate <=> GDP-4-dehydro-6-deoxy-D-mannose + L-Glutamate (R10460, EC 2.6.1.102). Catalysed by perosamine synthetase: CwatDRAFT_5107.

dTDP-L-Rha biosynthesis, Glc-1P => dTDP-L-Rha (module M00793, partly present):
(1) D-Glucose 1-phosphate => dTDP-glucose. Reaction R02328. No gene is listed for this step.
(2) dTDP-glucose => dTDP-4-oxo-6-deoxy-D-glucose. dTDP-glucose <=> dTDP-4-oxo-6-deoxy-D-glucose + H2O (R06513, EC 4.2.1.46). Catalysed by dTDP-glucose 4,6-dehydratase: CwatDRAFT_4273.
(3) dTDP-4-oxo-6-deoxy-D-glucose <=> dTDP-4-dehydro-beta-L-rhamnose (R06514, EC 5.1.3.13). Catalysed by dTDP-4-dehydrorhamnose 3,5-epimerase: CwatDRAFT_6117.
(4) dTDP-4-dehydro-beta-L-rhamnose => dTDP-L-rhamnose. dTDP-L-rhamnose + NADP+ <=> dTDP-4-dehydro-beta-L-rhamnose + NADPH + H+ (R02777, EC 1.1.1.133). Catalysed by dTDP-4-dehydrorhamnose reductase: CwatDRAFT_6163.

Further reactions:
  UDP-glucose => UDP-glucuronate. UDP-glucose + H2O + 2 NAD+ <=> UDP-glucuronate + 2 NADH + 2 H+ (R00286, EC 1.1.1.22). Catalysed by UDPglucose 6-dehydrogenase: CwatDRAFT_0320.
  Sedoheptulose 7-phosphate <=> D-glycero-beta-D-manno-Heptose 7-phosphate (R05645, EC 5.3.1.28). Catalysed by D-sedoheptulose 7-phosphate isomerase: CwatDRAFT_0613, CwatDRAFT_4903.
  D-glycero-beta-D-manno-Heptose 1,7-bisphosphate => D-glycero-beta-D-manno-Heptose 1-phosphate. D-glycero-beta-D-manno-Heptose 1,7-bisphosphate + H2O <=> D-glycero-beta-D-manno-Heptose 1-phosphate + Orthophosphate (R05647, EC 3.1.3.82). Catalysed by D-glycero-D-manno-heptose 1,7-bisphosphate phosphatase: CwatDRAFT_1325, CwatDRAFT_4904.
  CDP-3,6-dideoxy-D-glucose <=> CDP-3,6-dideoxy-D-mannose (R04266, EC 5.1.3.10). Catalysed by CDP-paratose 2-epimerase: CwatDRAFT_3477.
  GDP-4-dehydro-6-deoxy-D-mannose => GDP-L-fucose. GDP-L-fucose + NADP+ <=> GDP-4-dehydro-6-deoxy-D-mannose + NADPH + H+ (R05692, EC 1.1.1.271). Catalysed by GDP-L-fucose synthase: CwatDRAFT_6265.
  UDP-N-acetyl-alpha-D-glucosamine <=> UDP-N-acetyl-D-mannosamine (R00420, EC 5.1.3.14). Catalysed by UDP-N-acetylglucosamine 2-epimerase (non-hydrolysing): CwatDRAFT_5302.
  D-Glucose 1-phosphate <=> UDP-glucose. UTP + D-Glucose 1-phosphate <=> Diphosphate + UDP-glucose (R00289, EC 2.7.7.9). Catalysed by UTP---glucose-1-phosphate uridylyltransferase: CwatDRAFT_1947.
  N-Acetyl-alpha-D-glucosamine 1-phosphate => UDP-N-acetyl-alpha-D-glucosamine. UTP + N-Acetyl-alpha-D-glucosamine 1-phosphate <=> Diphosphate + UDP-N-acetyl-alpha-D-glucosamine (R00416, EC 2.7.7.23). Catalysed by bifunctional UDP-N-acetylglucosamine pyrophosphorylase / glucosamine-1-phosphate N-acetyltransferase: CwatDRAFT_6644.

Modules complete in this genome:
  GDP-L-Fuc biosynthesis, GDP-Man => GDP-L-Fuc (M01016)
  GDP-DDmanHep biosynthesis, sedoheptulose-7P => GDP-DDmanHep (M01028)
  GDP-D-Rha4N biosynthesis, Fru-6P => GDP-D-Rha4N (M01006)
